# Exopolysaccharide biosynthesis - Minicystis rosea
KEGG pathway mrm00543
Organism: Minicystis rosea (Prokaryotes > Bacteria > Myxococcota > Minicystis)
The steps and any description are KEGG's general ones. This genome's genes are matched to them by orthology.
Class: Metabolism > Glycan biosynthesis and metabolism

[Genes]
* A7982_07419: Undecaprenyl-phosphate N-acetylglucosaminyl 1-phosphate transferase [K02851; EC 2.7.8.33, 2.7.8.35]
* A7982_09048: Putative poly(beta-D-mannuronate) O-acetylase [K19294]
* A7982_10320: Putative poly(beta-D-mannuronate) O-acetylase [K19294]
* A7982_07760: Serine acetyltransferase [K00640; EC 2.3.1.30]
* A7982_00174: Serine acetyltransferase [K00640; EC 2.3.1.30]
* A7982_06544: Serine acetyltransferase [K00640; EC 2.3.1.30]
* A7982_01624: Succinoglycan biosynthesis protein exoA [K16557; EC 2.4.-.-]
